D-Amino acid metabolism - Pseudomonas plecoglossicida
KEGG pathway ppj00470
Organism: Pseudomonas plecoglossicida (Prokaryotes > Bacteria > other Gammaproteobacteria > Pseudomonas)
Derived from the reference map by orthology, which does not show that the pathway is active here.
Class: Metabolism > Metabolism of other amino acids

Hydroxyproline degradation, trans-4-hydroxy-L-proline => 2-oxoglutarate (module M00948, complete in this genome):
Step 1: Hydroxyproline <=> cis-4-Hydroxy-D-proline (R03296, EC 5.1.1.8). Catalysed by 4-hydroxyproline epimerase: RK21_00523.
Step 2: cis-4-Hydroxy-D-proline => 1-Pyrroline-4-hydroxy-2-carboxylate. cis-4-Hydroxy-D-proline + Acceptor <=> 1-Pyrroline-4-hydroxy-2-carboxylate + Reduced acceptor (R11428, EC 1.5.99.-). Catalysed by D-hydroxyproline dehydrogenase: RK21_00519.
Step 3: 1-Pyrroline-4-hydroxy-2-carboxylate => 2,5-Dioxopentanoate. 1-Pyrroline-4-hydroxy-2-carboxylate + H2O <=> 2,5-Dioxopentanoate + Ammonia (R02280, EC 3.5.4.22). Catalysed by 1-pyrroline-4-hydroxy-2-carboxylate deaminase: RK21_00522.
Step 4: 2,5-Dioxopentanoate => 2-Oxoglutarate. 2,5-Dioxopentanoate + NADP+ + H2O <=> 2-Oxoglutarate + NADPH + H+ (R00264, EC 1.2.1.26). Catalysed by 2,5-dioxopentanoate dehydrogenase: RK21_02701, RK21_01545, RK21_00521.

Further reactions:
* D-Arginine => 5-Guanidino-2-oxopentanoate. D-Arginine + Acceptor + H2O <=> 5-Guanidino-2-oxopentanoate + Ammonia + Reduced acceptor (R11018, EC 1.4.99.6). Catalysed by D-arginine dehydrogenase: RK21_03179.
* L-Arginine <=> D-Arginine (R00567, EC 5.1.1.10). Catalysed by amino-acid racemase: RK21_01448.
* L-Alanine <=> D-Alanine (R00401, EC 5.1.1.1). Catalysed by alanine racemase: RK21_04903.
* D-Alanine => D-Alanyl-D-alanine. ATP + 2 D-Alanine <=> ADP + Orthophosphate + D-Alanyl-D-alanine (R01150, EC 6.3.2.4). Catalysed by D-alanine-D-alanine ligase: RK21_00169.
* L-Glutamine <=> D-Glutamine (R00579, EC 5.1.1.10). Catalysed by amino-acid racemase: RK21_01448.
* D-Glutamine => D-Glutamate. D-Glutamine + H2O <=> D-Glutamate + Ammonia (R01579, EC 3.5.1.2, 3.5.1.38). Catalysed by glutaminase: RK21_02806; glutamin-(asparagin-)ase: RK21_03012.
* D-Glutamate => UDP-N-acetylmuramoyl-L-alanyl-D-glutamate. ATP + UDP-N-acetylmuramoyl-L-alanine + D-Glutamate <=> ADP + Orthophosphate + UDP-N-acetylmuramoyl-L-alanyl-D-glutamate (R02783, EC 6.3.2.9). Catalysed by UDP-N-acetylmuramoylalanine--D-glutamate ligase: RK21_00165.
* L-Glutamate <=> D-Glutamate (R00260, EC 5.1.1.3). Catalysed by glutamate racemase: RK21_04213.
* L-Serine <=> D-Serine (R00589, EC 5.1.1.10). Catalysed by amino-acid racemase: RK21_01448.
* D-Serine <=> Pyruvate. D-Serine <=> Pyruvate + Ammonia (R00221, EC 4.3.1.18). Catalysed by D-serine dehydratase: RK21_01455.
* L-Ornithine <=> D-Ornithine (R00672, EC 5.1.1.10). Catalysed by amino-acid racemase: RK21_01448.
* D-Phenylalanine => Phenylpyruvate. D-Phenylalanine + H2O + Quinone <=> Phenylpyruvate + Ammonia + Hydroquinone (R01374, EC 1.4.5.1). Catalysed by D-amino-acid dehydrogenase: RK21_04904, RK21_04106.
* L-Cysteine <=> D-Cysteine (R00903, EC 5.1.1.10). Catalysed by amino-acid racemase: RK21_01448.
* L-Proline <=> D-Proline (R01255, EC 5.1.1.4). Catalysed by proline racemase: RK21_00512.
* LL-2,6-Diaminoheptanedioate <=> meso-2,6-Diaminoheptanedioate (R02735, EC 5.1.1.7). Catalysed by diaminopimelate epimerase: RK21_04860.
* meso-2,6-Diaminoheptanedioate => L-Lysine. meso-2,6-Diaminoheptanedioate <=> L-Lysine + CO2 (R00451, EC 4.1.1.20). Catalysed by diaminopimelate decarboxylase: RK21_04859, RK21_03360.
* L-Lysine <=> D-Lysine (R00460, EC 5.1.1.10). Catalysed by amino-acid racemase: RK21_01448.

Modules complete in this genome:
* Hydroxyproline degradation, trans-4-hydroxy-L-proline => 2-oxoglutarate (M00948)
